N-acetylmuramate degradation in Amycolatopsis alkalitolerans

Class: Amino-sugar metabolism. Proteins placed by automatic annotation (unreviewed entries).

Member: N-acetylmuramic acid 6-phosphate etherase (EC 4.2.1.126). Genes: murQ (FG385_29125, A0A5C4LR05)
  N-acetyl-D-muramate 6-phosphate + H2O = N-acetyl-D-glucosamine 6-phosphate + (R)-lactate [RHEA:26410]
